Organism: Poecilia mexicana. Proteins placed by automatic annotation (unreviewed entries).

Sub-pathway: N-formimidoyl-L-glutamate from L-histidine
Step 2 of 3: urocanate hydratase (EC 4.2.1.49). Genes: ENSPMEG00000021482.1 (A0A3B3XUB1)
  4-imidazolone-5-propanoate = trans-urocanate + H2O [RHEA:13101]

Not placed at a step:
Other members. Genes: ENSPMEG00000010324.1 (A0A3B3X0H9)

Pathway: L-histidine degradation into L-glutamate (amino-acid degradation) in Poecilia mexicana.
